# Nutrient uptake > sulfur assimilation > sulfate assimilation > Fd-dependent sulfite reductase (SIR)

Organism: Helianthus annuus
Source: MapMan bin assignment (PLAZA 5.0)

Genes assigned to this bin (2):
- HanXRQChr06g0180721
- HanXRQChr14g0432921

Identifier: 25.2.1.4
Parent bin: Nutrient uptake > sulfur assimilation > sulfate assimilation
